Organism: Glycine max
Source: MapMan bin assignment (PLAZA 5.0)

Genes assigned to this bin (10):
LOC100306332, LOC100527510, LOC100778169, LOC100778559, LOC100800709, LOC100801449, LOC100802800, LOC100807356, LOC100812618, LOC100815478

MapMan bin: Phytohormone action > jasmonic acid > perception and signal transduction > receptor complex > component JAZ
Identifier: 11.7.2.1.2
Parent bin: Phytohormone action > jasmonic acid > perception and signal transduction > receptor complex
